A KEGG organism pathway
Organism: Bradyrhizobium icense (Prokaryotes > Bacteria > Alphaproteobacteria > Bradyrhizobium)
Derived from the reference map by orthology, which does not show that the pathway is active here.

[Reactions]
* D-Mannose 1-phosphate <=> NDP-D-mannose (R11429). Catalysed by NDP-mannose synthase: LMTR13_08880, LMTR13_08900.

[Other genes on the map]
* LMTR13_10030: epoxide hydrolase [K21159]

Name of this pathway: Biosynthesis of enediyne antibiotics - Bradyrhizobium icense
KEGG pathway bic01059
Class: Metabolism > Metabolism of terpenoids and polyketides
